A KEGG organism pathway
Organism: Hippoglossus hippoglossus (Atlantic halibut) (Eukaryotes > Animals > Fishes > other Teleostei)
Derived from the reference map by orthology, which does not show that the pathway is active here.

## Reaction sequence 1 (genes listed for only part of it)
1) D-Galactose <=> alpha-D-Galactose (R10619, EC 5.1.3.3). Catalysed by aldose 1-epimerase: galm (117775912).
2) alpha-D-Galactose => alpha-D-Galactose 1-phosphate. Reaction R01092. No gene is listed for this step.
3) alpha-D-Galactose 1-phosphate + UDP-glucose <=> UDP-alpha-D-galactose + D-Glucose 1-phosphate. UDP-glucose + alpha-D-Galactose 1-phosphate <=> D-Glucose 1-phosphate + UDP-alpha-D-galactose (R00955, EC 2.7.7.12). Catalysed by UDPglucose--hexose-1-phosphate uridylyltransferase: galt (117771534).
4) UDP-alpha-D-galactose <=> UDP-glucose. UDP-glucose <=> UDP-alpha-D-galactose (R00291, EC 5.1.3.2). Catalysed by UDP-glucose 4-epimerase: gale (117755574).

## Further reactions
D-Galactose <=> Galactitol. D-Galactose + NADH + H+ <=> Galactitol + NAD+ (R01093, EC 1.1.1.21). Catalysed by aldehyde reductase: 117757393.
D-Tagatose 6-phosphate <=> D-Tagatose 1,6-bisphosphate. D-Tagatose 6-phosphate + ATP <=> D-Tagatose 1,6-bisphosphate + ADP (R03236, EC 2.7.1.11). Catalysed by 6-phosphofructokinase 1: pfkpa (117754285), pfkla (117755439), 117761678, pfkma (117764174), 117778529.
D-Tagatose 6-phosphate <=> D-Tagatose 1,6-bisphosphate. CTP + D-Tagatose 6-phosphate <=> CDP + D-Tagatose 1,6-bisphosphate (R03237, EC 2.7.1.11). Catalysed by 6-phosphofructokinase 1: pfkpa, pfkla, 117761678, pfkma, 117778529.
D-Tagatose 6-phosphate <=> D-Tagatose 1,6-bisphosphate. UTP + D-Tagatose 6-phosphate <=> UDP + D-Tagatose 1,6-bisphosphate (R03238, EC 2.7.1.11). Catalysed by 6-phosphofructokinase 1: pfkpa, pfkla, 117761678, pfkma, 117778529.
D-Tagatose 6-phosphate <=> D-Tagatose 1,6-bisphosphate. ITP + D-Tagatose 6-phosphate <=> IDP + D-Tagatose 1,6-bisphosphate (R03239, EC 2.7.1.11). Catalysed by 6-phosphofructokinase 1: pfkpa, pfkla, 117761678, pfkma, 117778529.
D-Galactose <=> Galactitol. D-Galactose + NADPH + H+ <=> Galactitol + NADP+ (R01095, EC 1.1.1.21). Catalysed by aldehyde reductase: 117757393.
UDP-alpha-D-galactose => Lactose. UDP-alpha-D-galactose + D-Glucose <=> UDP + Lactose (R00503, EC 2.4.1.22). Catalysed by beta-1,4-galactosyltransferase 1: 117753741, 117769188; beta-1,4-galactosyltransferase 2: b4galt2 (117778416).
Lactose => alpha-D-Glucose + D-Galactose. Lactose + H2O <=> alpha-D-Glucose + D-Galactose (R01678, EC 3.2.1.108, 3.2.1.23). Catalysed by lactase-phlorizin hydrolase: 117755058; beta-galactosidase: glb1 (117766177).
alpha-D-Glucose <=> alpha-D-Glucose 6-phosphate. ATP + alpha-D-Glucose <=> ADP + alpha-D-Glucose 6-phosphate (R01786, EC 2.7.1.1, 2.7.1.2). Catalysed by hexokinase: 117755406, 117755419, hk2 (117767957), 117769057, 117774385; glucokinase: gck (117767207).
alpha-D-Glucose 6-phosphate <=> alpha-D-Glucose. alpha-D-Glucose 6-phosphate + H2O <=> alpha-D-Glucose + Orthophosphate (R01788, EC 3.1.3.9). Catalysed by glucose-6-phosphatase: g6pca.2 (117752846), g6pca.1 (117752848), g6pc3 (117753080), 117754755.
alpha-D-Galactosyl-(1->3)-1D-myo-inositol <=> D-Galactose + myo-Inositol. alpha-D-Galactosyl-(1->3)-1D-myo-inositol + H2O <=> myo-Inositol + D-Galactose (R01194, EC 3.2.1.22). Catalysed by alpha-galactosidase: gla (117768791).
Raffinose => Sucrose. Raffinose + H2O <=> D-Galactose + Sucrose (R01103, EC 3.2.1.22). Catalysed by alpha-galactosidase: gla.
Sucrose => D-Glucose + D-Fructose. Sucrose + H2O <=> D-Fructose + D-Glucose (R00801, EC 3.2.1.20). Catalysed by maltase-glucoamylase: si (117772938); lysosomal alpha-glucosidase: si:ch73-12o23.1 (117760819), gaa (117766593); neutral alpha-glucosidase C: ganc (117755905).
Melibiose => D-Galactose + D-Glucose. Melibiose + H2O <=> D-Galactose + D-Glucose (R01101, EC 3.2.1.22). Catalysed by alpha-galactosidase: gla.
Stachyose => D-Galactose + Raffinose. Stachyose + H2O <=> Raffinose + D-Galactose (R03634, EC 3.2.1.22). Catalysed by alpha-galactosidase: gla.
D-Gal alpha 1->6D-Gal alpha 1->6D-Glucose => Melibiose + D-Galactose. D-Gal alpha 1->6D-Gal alpha 1->6D-Glucose + H2O <=> D-Galactose + Melibiose (R05549, EC 3.2.1.22). Catalysed by alpha-galactosidase: gla.
D-Glucose 1-phosphate <=> UDP-glucose. UTP + D-Glucose 1-phosphate <=> Diphosphate + UDP-glucose (R00289, EC 2.7.7.9). Catalysed by UTP--glucose-1-phosphate uridylyltransferase: 117764051, 117764064, ugp2b (117775278).
D-Glucose 1-phosphate <=> alpha-D-Glucose 6-phosphate (R00959, EC 5.4.2.2). Catalysed by phosphoglucomutase: pgm1 (117759710), 117778226; phosphoglucomutase / phosphopentomutase: pgm2 (117766661).
3-beta-D-Galactosyl-sn-glycerol <=> Glycerol + D-Galactose. 3-beta-D-Galactosyl-sn-glycerol + H2O <=> D-Galactose + Glycerol (R01104, EC 3.2.1.22). Catalysed by alpha-galactosidase: gla.
Epimelibiose <=> D-Mannose + D-Galactose. Epimelibiose + H2O <=> D-Mannose + D-Galactose (R01329, EC 3.2.1.22). Catalysed by alpha-galactosidase: gla.
Melibiitol <=> D-Sorbitol + D-Galactose. Melibiitol + H2O <=> D-Sorbitol + D-Galactose (R02926, EC 3.2.1.22). Catalysed by alpha-galactosidase: gla.

The pathway described above: Galactose metabolism - Hippoglossus hippoglossus (Atlantic halibut)
KEGG pathway hhip00052
Class: Metabolism > Carbohydrate metabolism
